Phospholipid metabolism in Aphanomyces astaci

Class: Lipid metabolism. Proteins placed by automatic annotation (unreviewed entries).

Other members. Genes: B5M09_010145 (A0A3R7WP20), B5M09_005619 (A0A425CQ89)
